Exchange and demand reactions in Bifidobacterium lemurum DSM 28807
Subsystem of EMBL GEMs Bifidobacterium lemurum DSM 28807, a genome-scale metabolic model of Bifidobacterium lemurum DSM 28807. It holds 120 reactions.

Boundary reactions, extracellular space, both ways: (R)-Propane-1,2-diol; D-Glucose; H2O; H+; L-Leucine; L-Alanine; Chloride; L-alanine-D-glutamate-meso-2,6-diaminoheptanedioate-D-alanine; Dextrin; L-Arabinose; L Arabinitol; Acetaldehyde; N-Acetyl-D-glucosamine; Choline; Phosphate; Riboflavin; Adenosine; Ammonium; Adenine; D-Alanyl-D-alanine; D-Alanine; L-Glutamine; Glycine; L-Serine; L-Arginine; Cys-Gly; Maltose; Maltotriose; N-Acetyl-D-glucosamine(anhydrous)N-Acetylmuramic acid; D Arabinose; Fe3+; Ornithine; L-Phenylalanine; Potassium; L-Proline; Beta-Alanine; Benzoate; Calcium; Cellulose (n=6 repeating units); Citrate; Magnesium; Mn2+; Co2+; Zinc; Succinate; Formate; CO2; Cytosine; Cu2+; O2; L-Glutamate; Dihydroxyacetone; Deoxyribose; D-Serine; D-Galacturonate; Ethanolamine; Fe2+; Enterochelin; Fe-enterobactin; Folate; Fumarate; D-Galactose; D-Gluconate; D Gluconate; Beta-1,3/1,4-glucan (Barley, n=6, Glc beta1->3,4 Glc); Beta-1,3/1,4-glucan (Barley, n=4, Glc beta1->3,4 Glc); Glycerol 3-phosphate; Glycine betaine; Glycolate; Glycerol; Guanine; Hydrogen sulfide; L-Histidine; 4-Hydroxyphenylacetate; Hypoxanthine; L-Isoleucine; Myo-Inositol; Alpha L Arabinan; Lactose; L-Lactate; Laminaribiose; Maltoheptaose; Mannotetraose; Two linked disacharide pentapeptide murein units (uncrosslinked, middle of chain); Two disacharide linked murein units, pentapeptide crosslinked tetrapeptide (A2pm->D-ala) (middle of chain); Two disacharide linked murein units, pentapeptide corsslinked tripeptide (A2pm->A2pm) (middle of chain); Three linked disacharide pentapeptide murein units (uncrosslinked, middle of chain); Three disacharide linked murein units (pentapeptide crosslinked tetrapeptide (A2pm->D-ala) tetrapeptide corsslinked tetrapeptide (A2pm->D-ala)) (middle of chain); Melibiose; L-Methionine; Undecaprenyl-diphospho-N-acetylmuramoyl-(N-acetylglucosamine)-L-ala-D-glu-meso-2,6-diaminopimeloyl-D-ala-D-ala; Undecaprenyl diphosphate; Nicotinate; Nicotinamide; Nitrite; UMP; Uridine; Undecaprenyl diphosphate galactose-rhamnose-mannose-abequose-acetyl; Putrescine; Pullulan (n=1200 repeat units, alpha-1,4 and alph-1,6 bounds); Sulfate; L-Tryptophan; L-Tyrosine; L-Valine; Raffinose; D-Ribose; Salmochelin-S4-Fe-III; Salmochelin-S4; D-Sorbitol; Shikimate; Sucrose; Thiamin; Trehalose; Uracil; Xanthine; Xylan (4 backbone units, 1 glcur side chain); Xylotriose; D-Xylose; Xylobiose.

Boundary reactions, cytosol, leaves the system: (2R,4S)-2-methyl-2,3,3,4-tetrahydroxytetrahydrofuran.